# RNA polymerase - Paracoccus qomolangmaensis
KEGG pathway pqo03020
Organism: Paracoccus qomolangmaensis (Prokaryotes > Bacteria > Alphaproteobacteria > Paracoccus)
Derived from the reference map by orthology, which does not show that the pathway is active here.
Only part of this genome's gene assignments is listed here.
Class: Genetic Information Processing > Transcription

Genes:
  PXD02_03855: DNA-directed RNA polymerase subunit alpha [K03040; EC 2.7.7.6]
  rpoB (PXD02_03675): DNA-directed RNA polymerase subunit beta [K03043; EC 2.7.7.6]
  rpoC (PXD02_03680): DNA-directed RNA polymerase subunit beta' [K03046; EC 2.7.7.6]
  rpoZ (PXD02_15405): DNA-directed RNA polymerase subunit omega [K03060; EC 2.7.7.6]
